One subsystem of EMBL GEMs Flavobacterium enshiense DK69, a genome-scale metabolic model of Flavobacterium enshiense DK69: 17 reactions and 12 genes.
The model file names no subsystems; reactions are grouped by the subsystem or pathway that their identifiers have in BiGG, VMH, KEGG or MetaCyc, so a group may be only a fragment of its pathway.

- S-Adenosyl-L-homocysteine + H2O <=> Adenosine + L-Homocysteine in the cytosol. Adenosylhomocysteinase (EC 3.3.1.1), encoded by WP_023573274.1.
- L-Homocysteine + L-Serine => L-Cystathionine + H2O in the cytosol. Cystathionine beta synthase (EC 4.2.1.22), encoded by WP_023573618.1 or WP_023574843.1.
- L-Cystathionine + H2O => 2-Oxobutanoate + L-Cysteine + Ammonium in the cytosol. Cystathionine g lyase (EC 4.4.1.1), encoded by WP_023573082.1.
- L-Cysteine + O Acetyl L homoserine => Acetate + L-Cystathionine + H+ in the cytosol. Metb1 (EC 2.5.1.48), encoded by WP_023573082.1.
- L-Cysteine + O-Succinyl-L-homoserine => L-Cystathionine + H+ + Succinate in the cytosol. O-succinylhomoserine lyase (L-cysteine) (EC 2.5.1.48), encoded by WP_023573082.1.
- 5-Methyltetrahydrofolate + L-Homocysteine => L-Methionine + 5,6,7,8-Tetrahydrofolate in the cytosol. METS (EC 2.1.1.13), no gene assigned.
- ATP + H2O + L-Methionine => S-Adenosyl-L-methionine + Phosphate + Diphosphate in the cytosol. Methionine adenosyltransferase (EC 2.5.1.6), encoded by WP_023574606.1.
- H2O + L-Methionine => 2-Oxobutanoate + Ammonium + Methanethiol in the cytosol. Methionine g lyase (EC 4.4.1.11), encoded by WP_023574597.1.
- Hydrogen peroxide + L-Methionine => H2O + L-Methionine Sulfoxide in the cytosol. Methionine oxidation (spontaneous), spontaneous (no gene).
- L-Methionine Sulfoxide + Reduced thioredoxin => H2O + L-Methionine + Oxidized thioredoxin in the cytosol. L-methionine-S-oxide reductase (EC 1.8.4.14), encoded by WP_023572149.1 or (WP_023572149.1 and WP_023572993.1) or (WP_023572149.1 and WP_023574201.1).
- Hydrogen peroxide + L-Methionine => H2O + L-methionine-R-sulfoxide in the cytosol. Methionine oxidation 2 (spontaneous), spontaneous (no gene).
- L-methionine-R-sulfoxide + Reduced thioredoxin => H2O + L-Methionine + Oxidized thioredoxin in the cytosol. L-methionine-R-sulfoxide reductase (EC 1.8.4.14), encoded by WP_023574488.1 or (WP_023572993.1 and WP_023574487.1) or (WP_023572993.1 and WP_023574488.1) or (WP_023574201.1 and WP_023574487.1) or (WP_023574201.1 and WP_023574488.1).
- Acetyl-CoA + L-Homoserine <=> CoA + O Acetyl L homoserine in the cytosol. Homoserine O trans acetylase (EC 2.3.1.31), encoded by WP_023574599.1.
- Hydrogen sulfide + O Acetyl L homoserine => Acetate + H+ + L-Homocysteine in the cytosol. O acetylhomoserine  thiol  lyase (EC 2.5.1.49), encoded by WP_023573082.1.
- L-Homoserine + Succinyl-CoA => CoA + O-Succinyl-L-homoserine in the cytosol. Homoserine O-succinyltransferase (EC 2.3.1.46), no gene assigned.
- Hydrogen sulfide + O-Succinyl-L-homoserine => H+ + L-Homocysteine + Succinate in the cytosol. O-succinylhomoserine lyase (H2S) (EC 2.5.1.48), encoded by WP_023573082.1.
- H2O + O-Succinyl-L-homoserine => 2-Oxobutanoate + H+ + Ammonium + Succinate in the cytosol. O succinylhomoserine lyase  elimination   reversible (EC 4.2.99.9), encoded by WP_023573082.1.

Genes: WP_023573274.1, WP_023573082.1, WP_023573618.1, WP_023574843.1, WP_023574599.1, WP_023574606.1, WP_023574597.1, WP_023572149.1, WP_023572993.1, WP_023574201.1, WP_023574488.1, WP_023574487.1

Subsystem: Methionine Metabolism